A KEGG organism pathway
Organism: Neisseria bacilliformis (Prokaryotes > Bacteria > Betaproteobacteria > Neisseria)
Derived from the reference map by orthology, which does not show that the pathway is active here.

Reaction sequence 1
1. Tetrahydrofolate <=> 5,10-Methylenetetrahydrofolate. 5,10-Methylenetetrahydrofolate + Glycine + H2O <=> Tetrahydrofolate + L-Serine (R00945, EC 2.1.2.1). Catalysed by glycine hydroxymethyltransferase: H3L91_04005.
2. 5,10-Methylenetetrahydrofolate <=> 5,10-Methenyltetrahydrofolate. 5,10-Methylenetetrahydrofolate + NADP+ <=> 5,10-Methenyltetrahydrofolate + NADPH (R01220, EC 1.5.1.5). Catalysed by methylenetetrahydrofolate dehydrogenase (NADP+) / methenyltetrahydrofolate cyclohydrolase: folD (H3L91_11695).
3. 5,10-Methenyltetrahydrofolate <=> 10-Formyltetrahydrofolate. 5,10-Methenyltetrahydrofolate + H2O <=> 10-Formyltetrahydrofolate + H+ (R01655, EC 3.5.4.9). Catalysed by methylenetetrahydrofolate dehydrogenase (NADP+) / methenyltetrahydrofolate cyclohydrolase: folD.
4. 10-Formyltetrahydrofolate <=> Tetrahydrofolate. Tetrahydrofolate + Formate + ATP <=> ADP + Orthophosphate + 10-Formyltetrahydrofolate (R00943, EC 6.3.4.3). Catalysed by formate--tetrahydrofolate ligase: H3L91_01085.

Further reactions
* L-Methionine => S-Adenosyl-L-methionine. Orthophosphate + Diphosphate + S-Adenosyl-L-methionine <=> ATP + L-Methionine + H2O (R00177, EC 2.5.1.6). Catalysed by S-adenosylmethionine synthetase: H3L91_00045.
* 5,10-Methylenetetrahydrofolate <=> Dihydrofolate. dUMP + 5,10-Methylenetetrahydrofolate <=> Dihydrofolate + dTMP (R02101, EC 2.1.1.45). Catalysed by thymidylate synthase: H3L91_06545.
* Dihydrofolate <=> Tetrahydrofolate. Tetrahydrofolate + NAD+ <=> Dihydrofolate + NADH + H+ (R00936, EC 1.5.1.3). Catalysed by dihydrofolate reductase: H3L91_09450.
* Dihydrofolate <=> Tetrahydrofolate. Tetrahydrofolate + NADP+ <=> Dihydrofolate + NADPH + H+ (R00939, EC 1.5.1.3). Catalysed by dihydrofolate reductase: H3L91_09450.
* 5,10-Methylenetetrahydrofolate => 5-Methyltetrahydrofolate. 5-Methyltetrahydrofolate + NAD+ <=> 5,10-Methylenetetrahydrofolate + NADH + H+ (R07168, EC 1.5.1.54). Catalysed by methylenetetrahydrofolate reductase (NADH): metF (H3L91_09500).
* Folinic acid => 5,10-Methenyltetrahydrofolate. ATP + Folinic acid + H+ <=> ADP + Orthophosphate + 5,10-Methenyltetrahydrofolate (R02301, EC 6.3.3.2). Catalysed by 5-formyltetrahydrofolate cyclo-ligase: H3L91_01605.
* 5,10-Methenyltetrahydrofolate => Tetrahydrofolate. 5'-Phosphoribosylglycinamide + 5,10-Methenyltetrahydrofolate + H2O <=> 5'-Phosphoribosyl-N-formylglycinamide + Tetrahydrofolate (R04326, EC 2.1.2.2). Catalysed by phosphoribosylglycinamide formyltransferase 1: H3L91_03305.
* 10-Formyltetrahydrofolate <=> Tetrahydrofolate. 10-Formyltetrahydrofolate + 5'-Phosphoribosylglycinamide <=> Tetrahydrofolate + 5'-Phosphoribosyl-N-formylglycinamide (R04325, EC 2.1.2.2). Catalysed by phosphoribosylglycinamide formyltransferase 1: H3L91_03305.
* 10-Formyltetrahydrofolate <=> Tetrahydrofolate. 10-Formyltetrahydrofolate + 1-(5'-Phosphoribosyl)-5-amino-4-imidazolecarboxamide <=> Tetrahydrofolate + 1-(5'-Phosphoribosyl)-5-formamido-4-imidazolecarboxamide (R04560, EC 2.1.2.3). Catalysed by phosphoribosylaminoimidazolecarboxamide formyltransferase / IMP cyclohydrolase: purH (H3L91_10815).
* Folate => Tetrahydrofolate. Tetrahydrofolate + 2 NAD+ <=> Folate + 2 NADH + 2 H+ (R00937, EC 1.5.1.3). Catalysed by dihydrofolate reductase: H3L91_09450.
* Folate => Tetrahydrofolate. Tetrahydrofolate + 2 NADP+ <=> Folate + 2 NADPH + 2 H+ (R00940, EC 1.5.1.3). Catalysed by dihydrofolate reductase: H3L91_09450.
* Folate <=> Dihydrofolate. Dihydrofolate + NAD+ <=> Folate + NADH + H+ (R02235, EC 1.5.1.3). Catalysed by dihydrofolate reductase: H3L91_09450.
* Folate <=> Dihydrofolate. Dihydrofolate + NADP+ <=> Folate + NADPH + H+ (R02236, EC 1.5.1.3). Catalysed by dihydrofolate reductase: H3L91_09450.

Other genes on the map
* H3L91_02380: dihydrolipoyl dehydrogenase [K00382; EC 1.8.1.4]
* lpdA (H3L91_06155): dihydrolipoyl dehydrogenase [K00382; EC 1.8.1.4]
* lpdA (H3L91_08545): dihydrolipoyl dehydrogenase [K00382; EC 1.8.1.4]
* gcvH (H3L91_04040): glycine cleavage system protein GcvH [K02437]

This pathway is One carbon pool by folate - Neisseria bacilliformis.
KEGG pathway nbc00670
Class: Metabolism > Metabolism of cofactors and vitamins

Modules complete in this genome
* Tetrahydrofolate biosynthesis, GTP => THF (M00126)
* C1-unit interconversion, prokaryotes (M00140)
